EMBL GEMs Nocardia terpenica IFM 0406: Glyoxylate Metabolism
Organism: Nocardia terpenica IFM 0406
3 reactions and 4 genes.
The model file names no subsystems; reactions are grouped by the subsystem or pathway that their identifiers have in BiGG, VMH, KEGG or MetaCyc, so a group may be only a fragment of its pathway.

- 2 Glyoxylate + H+ → 2-Hydroxy-3-oxopropanoate + CO2 in the cytosol. Glyoxalate carboligase (EC 4.1.1.47), encoded by WP_067583432.1.
- ATP + (R)-Glycerate → 3-Phospho-D-glycerate + ADP + H+ in the cytosol. Glycerate kinase (EC 2.7.1.31), encoded by WP_067583429.1 or WP_067584674.1.
- Glyoxylate + H+ + NADH → Glycolate + NAD+ in the cytosol. Glycolate dehydrogenase (NAD) (EC 1.1.1.79), encoded by WP_067588867.1.

Genes: WP_067583432.1, WP_067583429.1, WP_067584674.1, WP_067588867.1